Organism: Beta vulgaris
Source: MapMan bin assignment (PLAZA 5.0)

Genes assigned to this bin (2):
- EL10Ac1g01011
- EL10Ac5g12375

MapMan bin: Photosynthesis > photophosphorylation > photosystem II > photosynthetic acclimation > non-photochemical quenching (NPQ) > qE/qZ-type quenching > pH-sensor protein (PsbS)
Identifier: 1.1.1.5.3.1.1
Parent bin: Photosynthesis > photophosphorylation > photosystem II > photosynthetic acclimation > non-photochemical quenching (NPQ) > qE/qZ-type quenching
